Pathway: Vitamin B6 metabolism - Paenibacillus hunanensis
KEGG pathway phk00750
Organism: Paenibacillus hunanensis (Prokaryotes > Bacteria > Bacilli > Paenibacillus)
Genes are placed on KEGG's reference pathway by orthology. The organism may not use every step.
Class: Metabolism > Metabolism of cofactors and vitamins

## Reactions
* 2-Oxo-3-hydroxy-4-phosphobutanoate <=> O-Phospho-4-hydroxy-L-threonine. O-Phospho-4-hydroxy-L-threonine + 2-Oxoglutarate <=> 2-Oxo-3-hydroxy-4-phosphobutanoate + L-Glutamate (R05085, EC 2.6.1.52). Catalysed by phosphoserine aminotransferase: serC (SK066_16475).
* D-Ribose 5-phosphate + D-Glyceraldehyde 3-phosphate + L-Glutamine => Pyridoxal phosphate. D-Ribose 5-phosphate + D-Glyceraldehyde 3-phosphate + L-Glutamine <=> Pyridoxal phosphate + L-Glutamate + 3 H2O + Orthophosphate (R10089, EC 4.3.3.6). Catalysed by pyridoxal 5'-phosphate synthase pdxS subunit: pdxS (SK066_00355); pyridoxal 5'-phosphate synthase pdxT subunit: pdxT (SK066_00360).
* O-Phospho-4-hydroxy-L-threonine => 4-Hydroxy-L-threonine. O-Phospho-4-hydroxy-L-threonine + H2O <=> 4-Hydroxy-L-threonine + Orthophosphate (R05086, EC 4.2.3.1). Catalysed by threonine synthase: thrC (SK066_06890).
* Pyridoxine <=> Pyridoxal. Pyridoxine + NADP+ <=> Pyridoxal + NADPH + H+ (R01708, EC 1.1.1.65). Catalysed by pyridoxine 4-dehydrogenase: SK066_11390.
* Pyridoxal => Pyridoxal phosphate. ATP + Pyridoxal <=> ADP + Pyridoxal phosphate (R00174, EC 2.7.1.35). Catalysed by pyridoxine kinase: thiD (SK066_12670).
* Pyridoxine => Pyridoxine phosphate. ATP + Pyridoxine <=> ADP + Pyridoxine phosphate (R01909, EC 2.7.1.35). Catalysed by pyridoxine kinase: thiD.
* Pyridoxamine => Pyridoxamine phosphate. ATP + Pyridoxamine <=> ADP + Pyridoxamine phosphate (R02493, EC 2.7.1.35). Catalysed by pyridoxine kinase: thiD.

## Modules complete in this genome
* Pyridoxal phosphate biosynthesis, R5P + glyceraldehyde-3P + glutamine => pyridoxal-P (M00916)
